One subsystem of EMBL GEMs Kozakia baliensis DSM 14400, a genome-scale metabolic model of Kozakia baliensis DSM 14400: 13 reactions and 13 genes.
The model file names no subsystems; reactions are grouped by the subsystem or pathway that their identifiers have in BiGG, VMH, KEGG or MetaCyc, so a group may be only a fragment of its pathway.

1. 2-dehydro-3-deoxy-phosphogluconate aldolase, EC 4.1.2.55
   2-Dehydro-3-deoxy-D-gluconate 6-phosphate → Glyceraldehyde 3-phosphate + Pyruvate  (cytosol)
   Genes: WP_070402550.1

2. Transaldolase, EC 2.2.1.2
   Glyceraldehyde 3-phosphate + Sedoheptulose 7-phosphate ⇌ D-Erythrose 4-phosphate + D-Fructose 6-phosphate  (cytosol)
   Genes: WP_070402269.1

3. Sedoheptulose 1,7-bisphosphate D-glyceraldehyde-3-phosphate-lyase, EC 4.1.2.13
   Sedoheptulose 1,7-bisphosphate ⇌ Dihydroxyacetone phosphate + D-Erythrose 4-phosphate  (cytosol)
   Genes: WP_029604019.1 or WP_070402278.1

4. Transketolase, EC 2.2.1.1
   D-Erythrose 4-phosphate + D-Xylulose 5-phosphate ⇌ D-Fructose 6-phosphate + Glyceraldehyde 3-phosphate  (cytosol)
   Genes: WP_070403590.1

5. Transketolase, EC 2.2.1.1
   Alpha-D-Ribose 5-phosphate + D-Xylulose 5-phosphate ⇌ Glyceraldehyde 3-phosphate + Sedoheptulose 7-phosphate  (cytosol)
   Genes: WP_070403590.1

6. Glucose 6-phosphate dehydrogenase, EC 1.1.1.49
   D-Glucose 6-phosphate + NADP+ ⇌ 6-phospho-D-glucono-1,5-lactone + H+ + NADPH  (cytosol)
   Genes: WP_070402074.1 or WP_070402795.1

7. 6-phosphogluconolactonase, EC 3.1.1.31
   6-phospho-D-glucono-1,5-lactone + H2O → 6-Phospho-D-gluconate + H+  (cytosol)
   Genes: WP_070402076.1 or WP_070402727.1

8. Phosphogluconate dehydrogenase, EC 1.1.1.44
   6-Phospho-D-gluconate + NADP+ → CO2 + NADPH + D-Ribulose 5-phosphate  (cytosol)
   Genes: WP_070402073.1

9. Ribulose 5-phosphate 3-epimerase, EC 5.1.3.1
   D-Ribulose 5-phosphate ⇌ D-Xylulose 5-phosphate  (cytosol)
   Genes: WP_070402000.1

10. Ribose-5-phosphate isomerase, EC 5.3.1.6
   Alpha-D-Ribose 5-phosphate ⇌ D-Ribulose 5-phosphate  (cytosol)
   Genes: WP_070402843.1 or WP_070403591.1

11. Glucose 6 phosphate isomerase, EC 5.3.1.9
   D-Glucose 6-phosphate ⇌ Beta D glucose 6 phosphate  (cytosol)

12. Beta-D-Glucose-6-phosphate NADP+ 1-oxoreductase, EC 1.1.1.49
   NADP+ + Beta D glucose 6 phosphate → 6-phospho-D-glucono-1,5-lactone + H+ + NADPH  (cytosol)
   Genes: WP_070402074.1 or WP_070402795.1

13. Sedoheptulose-bisphosphatase, EC 3.1.3.37
   H2O + Sedoheptulose 1,7-bisphosphate → Phosphate + Sedoheptulose 7-phosphate  (cytosol)

Subsystem: Pentose phosphate pathway